Fatty acid synthesis in Eggerthella lenta DSM 11767
Subsystem of AGORA2 Eggerthella lenta DSM 11767, a genome-scale metabolic model of Eggerthella lenta DSM 11767, version 2.01. It holds 96 reactions and 30 genes.

1. 3-oxoacyl-[acyl-carrier-protein] synthase (n-C10:0), EC 2.3.1.41
   H+ + Malonyl-[acyl-carrier protein] + Octanoyl-ACP (n-C8:0ACP) → 3-Oxodecanoyl-[acyl-carrier protein] + acyl carrier protein + CO2  (cytosol)
   Genes: ((Eggerthella_lenta_DSM11767.CDS.1134 or Eggerthella_lenta_DSM11767.CDS.1134_CDS) and (Eggerthella_lenta_DSM11767.CDS.1750_CDS or Eggerthella_lenta_DSM11767.CDS.1750)) or (Eggerthella_lenta_DSM11767.CDS.3213 or Eggerthella_lenta_DSM11767.CDS.3213_CDS)

2. 3-oxoacyl-[acyl-carrier-protein] reductase (n-C10:0), EC 1.1.1.100
   3-Oxodecanoyl-[acyl-carrier protein] + H+ + NADPH ⇌ (R)-3-Hydroxydecanoyl-[acyl-carrier protein] + NADP+  (cytosol)
   Genes: Eggerthella_lenta_DSM11767.CDS.1133 or Eggerthella_lenta_DSM11767.CDS.2288 or Eggerthella_lenta_DSM11767.CDS.2288_CDS or Eggerthella_lenta_DSM11767.CDS.2613_CDS or Eggerthella_lenta_DSM11767.CDS.2613 or Eggerthella_lenta_DSM11767.CDS.1133_CDS

3. 10-methyl-undecanoyl-ACPmalonyl-[acyl-carrier-protein] C-acyltransferase (decarboxylating), EC 2.3.1.41
   10-methyl-undecanoyl-ACP + H+ + Malonyl-[acyl-carrier protein] → 12-methyl-3-oxo-tridecanoyl-ACP + acyl carrier protein + CO2  (cytosol)
   Genes: (Eggerthella_lenta_DSM11767.CDS.1750 or Eggerthella_lenta_DSM11767.CDS.1750_CDS) and (Eggerthella_lenta_DSM11767.CDS.1134 or Eggerthella_lenta_DSM11767.CDS.1134_CDS)

4. 12-methyl-3-oxo-tridecanoyl-ACPNADP+ oxidoreductase, EC 1.1.1.100
   12-methyl-3-oxo-tridecanoyl-ACP + H+ + NADPH ⇌ 12-methyl-3-hydroxy-tridecanoyl-ACP + NADP+  (cytosol)
   Genes: Eggerthella_lenta_DSM11767.CDS.2613 or Eggerthella_lenta_DSM11767.CDS.1133_CDS or Eggerthella_lenta_DSM11767.CDS.2288 or Eggerthella_lenta_DSM11767.CDS.1133 or Eggerthella_lenta_DSM11767.CDS.2288_CDS or Eggerthella_lenta_DSM11767.CDS.2613_CDS

5. 3-oxoacyl-[acyl-carrier-protein] synthase (n-C12:0), EC 2.3.1.41
   Decanoyl-ACP (n-C10:0ACP) + H+ + Malonyl-[acyl-carrier protein] → 3-Oxododecanoyl-[acyl-carrier protein] + acyl carrier protein + CO2  (cytosol)
   Genes: ((Eggerthella_lenta_DSM11767.CDS.1134_CDS or Eggerthella_lenta_DSM11767.CDS.1134) and (Eggerthella_lenta_DSM11767.CDS.1750 or Eggerthella_lenta_DSM11767.CDS.1750_CDS)) or (Eggerthella_lenta_DSM11767.CDS.3213_CDS or Eggerthella_lenta_DSM11767.CDS.3213)

6. 3-oxoacyl-[acyl-carrier-protein] reductase (n-C12:0), EC 1.1.1.100
   3-Oxododecanoyl-[acyl-carrier protein] + H+ + NADPH ⇌ (R)-3-Hydroxydodecanoyl-[acyl-carrier protein] + NADP+  (cytosol)
   Genes: Eggerthella_lenta_DSM11767.CDS.2288_CDS or Eggerthella_lenta_DSM11767.CDS.2613_CDS or Eggerthella_lenta_DSM11767.CDS.1133 or Eggerthella_lenta_DSM11767.CDS.2288 or Eggerthella_lenta_DSM11767.CDS.1133_CDS or Eggerthella_lenta_DSM11767.CDS.2613

7. 12-methyl-tridecanoyl-ACPmalonyl-[acyl-carrier-protein] C-acyltransferase (decarboxylating), EC 2.3.1.41
   12-methyl-tridecanoyl-ACP + H+ + Malonyl-[acyl-carrier protein] → 14-methyl-3-oxo-pentadecanoyl-ACP + acyl carrier protein + CO2  (cytosol)
   Genes: (Eggerthella_lenta_DSM11767.CDS.1750 or Eggerthella_lenta_DSM11767.CDS.1750_CDS) and (Eggerthella_lenta_DSM11767.CDS.1134 or Eggerthella_lenta_DSM11767.CDS.1134_CDS)

8. 14-methyl-3-oxo-pentadecanoyl-ACPNADP+ oxidoreductase, EC 1.1.1.100
   14-methyl-3-oxo-pentadecanoyl-ACP + H+ + NADPH ⇌ 14-methyl-3-hydroxy-pentadecanoyl-ACP + NADP+  (cytosol)
   Genes: Eggerthella_lenta_DSM11767.CDS.1133_CDS or Eggerthella_lenta_DSM11767.CDS.2613 or Eggerthella_lenta_DSM11767.CDS.2288_CDS or Eggerthella_lenta_DSM11767.CDS.2613_CDS or Eggerthella_lenta_DSM11767.CDS.2288 or Eggerthella_lenta_DSM11767.CDS.1133

9. 3-oxoacyl-[acyl-carrier-protein] synthase (n-C14:0), EC 2.3.1.41
   Dodecanoyl-ACP (n-C12:0ACP) + H+ + Malonyl-[acyl-carrier protein] → 3-Oxotetradecanoyl-[acyl-carrier protein] + acyl carrier protein + CO2  (cytosol)
   Genes: ((Eggerthella_lenta_DSM11767.CDS.1134_CDS or Eggerthella_lenta_DSM11767.CDS.1134) and (Eggerthella_lenta_DSM11767.CDS.1750_CDS or Eggerthella_lenta_DSM11767.CDS.1750)) or (Eggerthella_lenta_DSM11767.CDS.3213 or Eggerthella_lenta_DSM11767.CDS.3213_CDS)

10. 3-oxoacyl-[acyl-carrier-protein] reductase (n-C14:0), EC 1.1.1.100
   3-Oxotetradecanoyl-[acyl-carrier protein] + H+ + NADPH ⇌ (R)-3-Hydroxytetradecanoyl-[acyl-carrier protein] + NADP+  (cytosol)
   Genes: Eggerthella_lenta_DSM11767.CDS.1133_CDS or Eggerthella_lenta_DSM11767.CDS.2613 or Eggerthella_lenta_DSM11767.CDS.2613_CDS or Eggerthella_lenta_DSM11767.CDS.2288_CDS or Eggerthella_lenta_DSM11767.CDS.1133 or Eggerthella_lenta_DSM11767.CDS.2288

11. 3-oxoacyl-[acyl-carrier-protein] synthase (n-C16:0), EC 2.3.1.41
   H+ + Malonyl-[acyl-carrier protein] + Myristoyl-ACP (n-C14:0ACP) → 3-Oxohexadecanoyl-[acyl-carrier protein] + acyl carrier protein + CO2  (cytosol)
   Genes: ((Eggerthella_lenta_DSM11767.CDS.1134_CDS or Eggerthella_lenta_DSM11767.CDS.1134) and (Eggerthella_lenta_DSM11767.CDS.1750 or Eggerthella_lenta_DSM11767.CDS.1750_CDS)) or (Eggerthella_lenta_DSM11767.CDS.3213_CDS or Eggerthella_lenta_DSM11767.CDS.3213)

12. 3-oxoacyl-[acyl-carrier-protein] reductase (n-C16:0), EC 1.1.1.100
   3-Oxohexadecanoyl-[acyl-carrier protein] + H+ + NADPH ⇌ R-3-hydroxypalmitoyl-[acyl-carrier protein] + NADP+  (cytosol)
   Genes: Eggerthella_lenta_DSM11767.CDS.1133 or Eggerthella_lenta_DSM11767.CDS.2288 or Eggerthella_lenta_DSM11767.CDS.2613_CDS or Eggerthella_lenta_DSM11767.CDS.2288_CDS or Eggerthella_lenta_DSM11767.CDS.2613 or Eggerthella_lenta_DSM11767.CDS.1133_CDS

13. 3-oxoacyl-[acyl-carrier-protein] synthase (n-C18:0), EC 2.3.1.41
   H+ + Malonyl-[acyl-carrier protein] + Palmitoyl-ACP (n-C16:0ACP) → 3-Oxooctadecanoyl-[acyl-carrier protein] + acyl carrier protein + CO2  (cytosol)
   Genes: (Eggerthella_lenta_DSM11767.CDS.1134 or Eggerthella_lenta_DSM11767.CDS.1134_CDS) and (Eggerthella_lenta_DSM11767.CDS.1750_CDS or Eggerthella_lenta_DSM11767.CDS.1750)

14. 3-oxoacyl-[acyl-carrier-protein] reductase (n-C18:0), EC 1.1.1.100
   3-Oxooctadecanoyl-[acyl-carrier protein] + H+ + NADPH ⇌ (R)-3-Hydroxyoctadecanoyl-[acyl-carrier protein] + NADP+  (cytosol)
   Genes: Eggerthella_lenta_DSM11767.CDS.2613_CDS or Eggerthella_lenta_DSM11767.CDS.2288_CDS or Eggerthella_lenta_DSM11767.CDS.1133 or Eggerthella_lenta_DSM11767.CDS.2288 or Eggerthella_lenta_DSM11767.CDS.1133_CDS or Eggerthella_lenta_DSM11767.CDS.2613

15. 2-methylpropionyl-ACPmalonyl-[acyl-carrier-protein] C-acyltransferase (decarboxylating), EC 2.3.1.41
   2-methylpropionyl-ACP,isobutyryl-ACP + H+ + Malonyl-[acyl-carrier protein] → 4-methyl-3-oxo-pentanoyl-ACP + acyl carrier protein + CO2  (cytosol)
   Genes: (Eggerthella_lenta_DSM11767.CDS.1750_CDS or Eggerthella_lenta_DSM11767.CDS.1750) and (Eggerthella_lenta_DSM11767.CDS.1134 or Eggerthella_lenta_DSM11767.CDS.1134_CDS)

16. 4-methyl-3-oxo-pentanoyl-ACPNADP+ oxidoreductase, EC 1.1.1.100
   4-methyl-3-oxo-pentanoyl-ACP + H+ + NADPH ⇌ 4-methyl-3-hydroxy-pentanoyl-ACP + NADP+  (cytosol)
   Genes: Eggerthella_lenta_DSM11767.CDS.1133_CDS or Eggerthella_lenta_DSM11767.CDS.2613 or Eggerthella_lenta_DSM11767.CDS.2613_CDS or Eggerthella_lenta_DSM11767.CDS.2288_CDS or Eggerthella_lenta_DSM11767.CDS.1133 or Eggerthella_lenta_DSM11767.CDS.2288

17. 3-methylbutanoyl-ACPmalonyl-[acyl-carrier-protein] C-acyltransferase (decarboxylating), EC 2.3.1.41
   3-methylbutanoyl-ACP,isovaleryl-ACP + H+ + Malonyl-[acyl-carrier protein] → 5-methyl-3-oxo-hexanoyl-ACP + acyl carrier protein + CO2  (cytosol)
   Genes: (Eggerthella_lenta_DSM11767.CDS.1134_CDS or Eggerthella_lenta_DSM11767.CDS.1134) and (Eggerthella_lenta_DSM11767.CDS.1750 or Eggerthella_lenta_DSM11767.CDS.1750_CDS)

18. 5-methyl-3-oxo-hexanoyl-ACPNADP+ oxidoreductase, EC 1.1.1.100
   5-methyl-3-oxo-hexanoyl-ACP + H+ + NADPH ⇌ 5-methyl-3-hydroxy-hexanoyl-ACP + NADP+  (cytosol)
   Genes: Eggerthella_lenta_DSM11767.CDS.1133_CDS or Eggerthella_lenta_DSM11767.CDS.2613 or Eggerthella_lenta_DSM11767.CDS.2613_CDS or Eggerthella_lenta_DSM11767.CDS.2288_CDS or Eggerthella_lenta_DSM11767.CDS.2288 or Eggerthella_lenta_DSM11767.CDS.1133

19. 5-methyl-3-hydroxy-hexanoyl-ACP hydro-lyase, EC 4.2.1.59
   5-methyl-3-hydroxy-hexanoyl-ACP → 5-methyl-trans-hex-2-enoyl-ACP + H2O  (cytosol)

20. 5-methyl-trans-hex-2-enoyl-ACPNAD+ oxidoreductase (A-specific), EC 1.3.1.9
   5-methyl-trans-hex-2-enoyl-ACP + H+ + NADH → 5-methyl-hexanoyl-ACP + NAD+  (cytosol)

21. 5-methyl-hexanoyl-ACPmalonyl-[acyl-carrier-protein] C-acyltransferase (decarboxylating), EC 2.3.1.41
   5-methyl-hexanoyl-ACP + H+ + Malonyl-[acyl-carrier protein] → 7-methyl-3-oxo-octanoyl-ACP + acyl carrier protein + CO2  (cytosol)
   Genes: (Eggerthella_lenta_DSM11767.CDS.1750_CDS or Eggerthella_lenta_DSM11767.CDS.1750) and (Eggerthella_lenta_DSM11767.CDS.1134 or Eggerthella_lenta_DSM11767.CDS.1134_CDS)

22. 7-methyl-3-oxo-octanoyl-ACPNADP+ oxidoreductase, EC 1.1.1.100
   7-methyl-3-oxo-octanoyl-ACP + H+ + NADPH ⇌ 7-methyl-3-hydroxy-octanoyl-ACP + NADP+  (cytosol)
   Genes: Eggerthella_lenta_DSM11767.CDS.2288_CDS or Eggerthella_lenta_DSM11767.CDS.2613_CDS or Eggerthella_lenta_DSM11767.CDS.1133 or Eggerthella_lenta_DSM11767.CDS.2288 or Eggerthella_lenta_DSM11767.CDS.1133_CDS or Eggerthella_lenta_DSM11767.CDS.2613

23. 7-methyl-3-hydroxy-octanoyl-ACP hydro-lyase, EC 4.2.1.59
   7-methyl-3-hydroxy-octanoyl-ACP → 7-methyl-trans-oct-2-enoyl-ACP + H2O  (cytosol)

24. 7-methyl-trans-oct-2-enoyl-ACPNAD+ oxidoreductase (A-specific), EC 1.3.1.9
   7-methyl-trans-oct-2-enoyl-ACP + H+ + NADH → 7-methyl-octanoyl-ACP + NAD+  (cytosol)

25. 7-methyl-octanoyl-ACPmalonyl-[acyl-carrier-protein] C-acyltransferase (decarboxylating), EC 2.3.1.41
   7-methyl-octanoyl-ACP + H+ + Malonyl-[acyl-carrier protein] → 9-methyl-3-oxo-decanoyl-ACP + acyl carrier protein + CO2  (cytosol)
   Genes: (Eggerthella_lenta_DSM11767.CDS.1750_CDS or Eggerthella_lenta_DSM11767.CDS.1750) and (Eggerthella_lenta_DSM11767.CDS.1134 or Eggerthella_lenta_DSM11767.CDS.1134_CDS)

26. 9-methyl-3-oxo-decanoyl-ACPNADP+ oxidoreductase, EC 1.1.1.100
   9-methyl-3-oxo-decanoyl-ACP + H+ + NADPH ⇌ 9-methyl-3-hydroxy-decanoyl-ACP + NADP+  (cytosol)
   Genes: Eggerthella_lenta_DSM11767.CDS.1133_CDS or Eggerthella_lenta_DSM11767.CDS.2613 or Eggerthella_lenta_DSM11767.CDS.2288_CDS or Eggerthella_lenta_DSM11767.CDS.2613_CDS or Eggerthella_lenta_DSM11767.CDS.2288 or Eggerthella_lenta_DSM11767.CDS.1133

27. 9-methyl-3-hydroxy-decanoyl-ACP hydro-lyase, EC 4.2.1.59
   9-methyl-3-hydroxy-decanoyl-ACP → 9-methyl-trans-dec-2-enoyl-ACP + H2O  (cytosol)

28. 9-methyl-trans-dec-2-enoyl-ACPNAD+ oxidoreductase (A-specific), EC 1.3.1.9
   9-methyl-trans-dec-2-enoyl-ACP + H+ + NADH → 9-methyl-decanoyl-ACP + NAD+  (cytosol)

29. 9-methyl-decanoyl-ACPmalonyl-[acyl-carrier-protein] C-acyltransferase (decarboxylating), EC 2.3.1.41
   9-methyl-decanoyl-ACP + H+ + Malonyl-[acyl-carrier protein] → 11-methyl-3-oxo-dodecanoyl-ACP + acyl carrier protein + CO2  (cytosol)
   Genes: (Eggerthella_lenta_DSM11767.CDS.1134 or Eggerthella_lenta_DSM11767.CDS.1134_CDS) and (Eggerthella_lenta_DSM11767.CDS.1750 or Eggerthella_lenta_DSM11767.CDS.1750_CDS)

30. 11-methyl-3-oxo-dodecanoyl-ACPNADP+ oxidoreductase, EC 1.1.1.100
   11-methyl-3-oxo-dodecanoyl-ACP + H+ + NADPH ⇌ 11-methyl-3-hydroxy-dodecanoyl-ACP + NADP+  (cytosol)
   Genes: Eggerthella_lenta_DSM11767.CDS.2288_CDS or Eggerthella_lenta_DSM11767.CDS.2613_CDS or Eggerthella_lenta_DSM11767.CDS.1133 or Eggerthella_lenta_DSM11767.CDS.2288 or Eggerthella_lenta_DSM11767.CDS.1133_CDS or Eggerthella_lenta_DSM11767.CDS.2613

31. 11-methyl-3-hydroxy-dodecanoyl-ACP hydro-lyase, EC 4.2.1.59
   11-methyl-3-hydroxy-dodecanoyl-ACP → 11-methyl-trans-dodec-2-enoyl-ACP + H2O  (cytosol)

32. 11-methyl-trans-dodec-2-enoyl-ACPNAD+ oxidoreductase (A-specific), EC 1.3.1.9
   11-methyl-trans-dodec-2-enoyl-ACP + H+ + NADH → 11-methyl-dodecanoyl-ACP + NAD+  (cytosol)

33. 11-methyl-dodecanoyl-ACPmalonyl-[acyl-carrier-protein] C-acyltransferase (decarboxylating), EC 2.3.1.41
   11-methyl-dodecanoyl-ACP + H+ + Malonyl-[acyl-carrier protein] → 13-methyl-3-oxo-tetra-decanoyl-ACP + acyl carrier protein + CO2  (cytosol)
   Genes: (Eggerthella_lenta_DSM11767.CDS.1134 or Eggerthella_lenta_DSM11767.CDS.1134_CDS) and (Eggerthella_lenta_DSM11767.CDS.1750_CDS or Eggerthella_lenta_DSM11767.CDS.1750)

34. 13-methyl-3-oxo-tetra-decanoyl-ACPNADP+ oxidoreductase, EC 1.1.1.100
   13-methyl-3-oxo-tetra-decanoyl-ACP + H+ + NADPH ⇌ 13-methyl-3-hydroxy-tetra-decanoyl-ACP + NADP+  (cytosol)
   Genes: Eggerthella_lenta_DSM11767.CDS.1133_CDS or Eggerthella_lenta_DSM11767.CDS.2613 or Eggerthella_lenta_DSM11767.CDS.2613_CDS or Eggerthella_lenta_DSM11767.CDS.2288_CDS or Eggerthella_lenta_DSM11767.CDS.1133 or Eggerthella_lenta_DSM11767.CDS.2288

35. 13-methyl-3-hydroxy-tetra-decanoyl-ACP hydro-lyase, EC 4.2.1.59
   13-methyl-3-hydroxy-tetra-decanoyl-ACP → 13-methyl-trans-tetra-dec-2-enoyl-ACP + H2O  (cytosol)

36. 13-methyl-trans-tetra-dec-2-enoyl-ACPNAD+ oxidoreductase (A-specific), EC 1.3.1.9
   13-methyl-trans-tetra-dec-2-enoyl-ACP + H+ + NADH → 13-methyl-tetra-decanoyl-ACP + NAD+  (cytosol)

37. 13-methyl-tetra-decanoyl-ACPmalonyl-[acyl-carrier-protein] C-acyltransferase (decarboxylating), EC 2.3.1.41
   13-methyl-tetra-decanoyl-ACP + H+ + Malonyl-[acyl-carrier protein] → 15-methyl-3-oxo-hexa-decanoyl-ACP + acyl carrier protein + CO2  (cytosol)
   Genes: (Eggerthella_lenta_DSM11767.CDS.1134 or Eggerthella_lenta_DSM11767.CDS.1134_CDS) and (Eggerthella_lenta_DSM11767.CDS.1750_CDS or Eggerthella_lenta_DSM11767.CDS.1750)

38. 15-methyl-3-oxo-hexa-decanoyl-ACPNADP+ oxidoreductase, EC 1.1.1.100
   15-methyl-3-oxo-hexa-decanoyl-ACP + H+ + NADPH ⇌ 15-methyl-3-hydroxy-hexa-decanoyl-ACP + NADP+  (cytosol)
   Genes: Eggerthella_lenta_DSM11767.CDS.2613 or Eggerthella_lenta_DSM11767.CDS.1133_CDS or Eggerthella_lenta_DSM11767.CDS.1133 or Eggerthella_lenta_DSM11767.CDS.2288 or Eggerthella_lenta_DSM11767.CDS.2288_CDS or Eggerthella_lenta_DSM11767.CDS.2613_CDS

39. 15-methyl-3-hydroxy-hexa-decanoyl-ACP hydro-lyase, EC 4.2.1.59
   15-methyl-3-hydroxy-hexa-decanoyl-ACP → 15-methyl-trans-hexa-dec-2-enoyl-ACP + H2O  (cytosol)

40. 15-methyl-trans-hexa-dec-2-enoyl-ACPNAD+ oxidoreductase (A-specific), EC 1.3.1.9
   15-methyl-trans-hexa-dec-2-enoyl-ACP + H+ + NADH → 15-methyl-hexa-decanoyl-ACP + NAD+  (cytosol)

41. 4-methyl-3-oxo-hexanoyl-ACPmalonyl-[acyl-carrier-protein] C-acyltransferase (decarboxylating), EC 2.3.1.41
   2-methylbutanoyl-ACP,2-methylbutyryl-ACP + H+ + Malonyl-[acyl-carrier protein] → 4-methyl-3-oxo-hexanoyl-ACP + acyl carrier protein + CO2  (cytosol)
   Genes: (Eggerthella_lenta_DSM11767.CDS.1134_CDS or Eggerthella_lenta_DSM11767.CDS.1134) and (Eggerthella_lenta_DSM11767.CDS.1750_CDS or Eggerthella_lenta_DSM11767.CDS.1750)

42. 4-methyl-3-oxo-hexanoyl-ACPNADP+ oxidoreductase, EC 1.1.1.100
   4-methyl-3-oxo-hexanoyl-ACP + H+ + NADPH ⇌ 4-methyl-3-hydroxy-hexanoyl-ACP + NADP+  (cytosol)
   Genes: Eggerthella_lenta_DSM11767.CDS.1133_CDS or Eggerthella_lenta_DSM11767.CDS.2613 or Eggerthella_lenta_DSM11767.CDS.2613_CDS or Eggerthella_lenta_DSM11767.CDS.2288_CDS or Eggerthella_lenta_DSM11767.CDS.1133 or Eggerthella_lenta_DSM11767.CDS.2288

43. 4-methyl-3-hydroxy-hexanoyl-ACP hydro-lyase, EC 4.2.1.59
   4-methyl-3-hydroxy-hexanoyl-ACP → 4-methyl-trans-hex-2-enoyl-ACP + H2O  (cytosol)

44. 4-methyl-trans-hex-2-enoyl-ACPNAD+ oxidoreductase (A-specific), EC 1.3.1.9
   4-methyl-trans-hex-2-enoyl-ACP + H+ + NADH → 4-methyl-hexanoyl-ACP + NAD+  (cytosol)

45. 4-methyl-hexanoyl-ACPmalonyl-[acyl-carrier-protein] C-acyltransferase (decarboxylating), EC 2.3.1.41
   4-methyl-hexanoyl-ACP + H+ + Malonyl-[acyl-carrier protein] → 6-methyl-3-oxo-octanoyl-ACP + acyl carrier protein + CO2  (cytosol)
   Genes: (Eggerthella_lenta_DSM11767.CDS.1134_CDS or Eggerthella_lenta_DSM11767.CDS.1134) and (Eggerthella_lenta_DSM11767.CDS.1750 or Eggerthella_lenta_DSM11767.CDS.1750_CDS)

46. 6-methyl-3-oxo-octanoyl-ACPNADP+ oxidoreductase, EC 1.1.1.100
   6-methyl-3-oxo-octanoyl-ACP + H+ + NADPH ⇌ 6-methyl-3-hydroxy-octanoyl-ACP + NADP+  (cytosol)
   Genes: Eggerthella_lenta_DSM11767.CDS.2613 or Eggerthella_lenta_DSM11767.CDS.1133_CDS or Eggerthella_lenta_DSM11767.CDS.1133 or Eggerthella_lenta_DSM11767.CDS.2288 or Eggerthella_lenta_DSM11767.CDS.2613_CDS or Eggerthella_lenta_DSM11767.CDS.2288_CDS

47. 6-methyl-3-hydroxy-octanoyl-ACP hydro-lyase, EC 4.2.1.59
   6-methyl-3-hydroxy-octanoyl-ACP → 6-methyl-trans-oct-2-enoyl-ACP + H2O  (cytosol)

48. 6-methyl-trans-oct-2-enoyl-ACPNAD+ oxidoreductase (A-specific), EC 1.3.1.9
   6-methyl-trans-oct-2-enoyl-ACP + H+ + NADH → 6-methyl-octanoyl-ACP + NAD+  (cytosol)

49. 6-methyl-octanoyl-ACPmalonyl-[acyl-carrier-protein] C-acyltransferase (decarboxylating), EC 2.3.1.41
   6-methyl-octanoyl-ACP + H+ + Malonyl-[acyl-carrier protein] → 8-methyl-3-oxo-decanoyl-ACP + acyl carrier protein + CO2  (cytosol)
   Genes: (Eggerthella_lenta_DSM11767.CDS.1134_CDS or Eggerthella_lenta_DSM11767.CDS.1134) and (Eggerthella_lenta_DSM11767.CDS.1750_CDS or Eggerthella_lenta_DSM11767.CDS.1750)

50. 8-methyl-3-oxo-decanoyl-ACPNADP+ oxidoreductase, EC 1.1.1.100
   8-methyl-3-oxo-decanoyl-ACP + H+ + NADPH ⇌ 8-methyl-3-hydroxy-decanoyl-ACP + NADP+  (cytosol)
   Genes: Eggerthella_lenta_DSM11767.CDS.2613 or Eggerthella_lenta_DSM11767.CDS.1133_CDS or Eggerthella_lenta_DSM11767.CDS.2288 or Eggerthella_lenta_DSM11767.CDS.1133 or Eggerthella_lenta_DSM11767.CDS.2288_CDS or Eggerthella_lenta_DSM11767.CDS.2613_CDS

51. 8-methyl-3-hydroxy-decanoyl-ACP hydro-lyase, EC 4.2.1.59
   8-methyl-3-hydroxy-decanoyl-ACP → 8-methyl-trans-dec-2-enoyl-ACP + H2O  (cytosol)

52. 8-methyl-trans-dec-2-enoyl-ACPNAD+ oxidoreductase (A-specific), EC 1.3.1.9
   8-methyl-trans-dec-2-enoyl-ACP + H+ + NADH → 8-methyl-decanoyl-ACP + NAD+  (cytosol)

53. 8-methyl-decanoyl-ACPmalonyl-[acyl-carrier-protein] C-acyltransferase (decarboxylating), EC 2.3.1.41
   8-methyl-decanoyl-ACP + H+ + Malonyl-[acyl-carrier protein] → 10-methyl-3-oxo-dodecanoyl-ACP + acyl carrier protein + CO2  (cytosol)
   Genes: (Eggerthella_lenta_DSM11767.CDS.1134_CDS or Eggerthella_lenta_DSM11767.CDS.1134) and (Eggerthella_lenta_DSM11767.CDS.1750 or Eggerthella_lenta_DSM11767.CDS.1750_CDS)

54. 10-methyl-3-oxo-dodecanoyl-ACPNADP+ oxidoreductase, EC 1.1.1.100
   10-methyl-3-oxo-dodecanoyl-ACP + H+ + NADPH ⇌ 10-methyl-3-hydroxy-dodecanoyl-ACP + NADP+  (cytosol)
   Genes: Eggerthella_lenta_DSM11767.CDS.2288 or Eggerthella_lenta_DSM11767.CDS.1133 or Eggerthella_lenta_DSM11767.CDS.2288_CDS or Eggerthella_lenta_DSM11767.CDS.2613_CDS or Eggerthella_lenta_DSM11767.CDS.2613 or Eggerthella_lenta_DSM11767.CDS.1133_CDS

55. 10-methyl-3-hydroxy-dodecanoyl-ACP hydro-lyase, EC 4.2.1.59
   10-methyl-3-hydroxy-dodecanoyl-ACP → 10-methyl-trans-dodec-2-enoyl-ACP + H2O  (cytosol)

56. 10-methyl-trans-dodec-2-enoyl-ACPNAD+ oxidoreductase (A-specific), EC 1.3.1.9
   10-methyl-trans-dodec-2-enoyl-ACP + H+ + NADH → 10-methyl-dodecanoyl-ACP + NAD+  (cytosol)

57. 10-methyl-dodecanoyl-ACPmalonyl-[acyl-carrier-protein] C-acyltransferase (decarboxylating), EC 2.3.1.41
   10-methyl-dodecanoyl-ACP + H+ + Malonyl-[acyl-carrier protein] → 12-methyl-3-oxo-tetra-decanoyl-ACP + acyl carrier protein + CO2  (cytosol)
   Genes: (Eggerthella_lenta_DSM11767.CDS.1134_CDS or Eggerthella_lenta_DSM11767.CDS.1134) and (Eggerthella_lenta_DSM11767.CDS.1750 or Eggerthella_lenta_DSM11767.CDS.1750_CDS)

58. 12-methyl-3-oxo-tetra-decanoyl-ACPNADP+ oxidoreductase, EC 1.1.1.100
   12-methyl-3-oxo-tetra-decanoyl-ACP + H+ + NADPH ⇌ 12-methyl-3-hydroxy-tetra-decanoyl-ACP + NADP+  (cytosol)
   Genes: Eggerthella_lenta_DSM11767.CDS.2288 or Eggerthella_lenta_DSM11767.CDS.1133 or Eggerthella_lenta_DSM11767.CDS.2613_CDS or Eggerthella_lenta_DSM11767.CDS.2288_CDS or Eggerthella_lenta_DSM11767.CDS.2613 or Eggerthella_lenta_DSM11767.CDS.1133_CDS

59. 12-methyl-3-hydroxy-tetra-decanoyl-ACP hydro-lyase, EC 4.2.1.59
   12-methyl-3-hydroxy-tetra-decanoyl-ACP → 12-methyl-trans-tetra-dec-2-enoyl-ACP + H2O  (cytosol)

60. 12-methyl-trans-tetra-dec-2-enoyl-ACPNAD+ oxidoreductase (A-specific), EC 1.3.1.9
   12-methyl-trans-tetra-dec-2-enoyl-ACP + H+ + NADH → 12-methyl-tetra-decanoyl-ACP + NAD+  (cytosol)

61. 12-methyl-tetra-decanoyl-ACPmalonyl-[acyl-carrier-protein] C-acyltransferase (decarboxylating), EC 2.3.1.41
   12-methyl-tetra-decanoyl-ACP + H+ + Malonyl-[acyl-carrier protein] → 14-methyl-3-oxo-hexa-decanoyl-ACP + acyl carrier protein + CO2  (cytosol)
   Genes: (Eggerthella_lenta_DSM11767.CDS.1750 or Eggerthella_lenta_DSM11767.CDS.1750_CDS) and (Eggerthella_lenta_DSM11767.CDS.1134 or Eggerthella_lenta_DSM11767.CDS.1134_CDS)

62. 14-methyl-3-oxo-hexa-decanoyl-ACPNADP+ oxidoreductase, EC 1.1.1.100
   14-methyl-3-oxo-hexa-decanoyl-ACP + H+ + NADPH ⇌ 14-methyl-3-hydroxy-hexa-decanoyl-ACP + NADP+  (cytosol)
   Genes: Eggerthella_lenta_DSM11767.CDS.1133_CDS or Eggerthella_lenta_DSM11767.CDS.2613 or Eggerthella_lenta_DSM11767.CDS.2288_CDS or Eggerthella_lenta_DSM11767.CDS.2613_CDS or Eggerthella_lenta_DSM11767.CDS.1133 or Eggerthella_lenta_DSM11767.CDS.2288

63. 14-methyl-3-hydroxy-hexa-decanoyl-ACP hydro-lyase, EC 4.2.1.59
   14-methyl-3-hydroxy-hexa-decanoyl-ACP → 14-methyl-trans-hexa-dec-2-enoyl-ACP + H2O  (cytosol)

64. 14-methyl-trans-hexa-dec-2-enoyl-ACPNAD+ oxidoreductase (A-specific), EC 1.3.1.9
   14-methyl-trans-hexa-dec-2-enoyl-ACP + H+ + NADH → 14-methyl-hexa-decanoyl-ACP + NAD+  (cytosol)

65. 4-methyl-pentanoyl-ACPmalonyl-[acyl-carrier-protein] C-acyltransferase (decarboxylating), EC 2.3.1.41
   4-methyl-pentanoyl-ACP + H+ + Malonyl-[acyl-carrier protein] → 6-methyl-3-oxo-heptanoyl-ACP + acyl carrier protein + CO2  (cytosol)
   Genes: (Eggerthella_lenta_DSM11767.CDS.1134 or Eggerthella_lenta_DSM11767.CDS.1134_CDS) and (Eggerthella_lenta_DSM11767.CDS.1750 or Eggerthella_lenta_DSM11767.CDS.1750_CDS)

66. 6-methyl-3-oxo-heptanoyl-ACPNADP+ oxidoreductase, EC 1.1.1.100
   6-methyl-3-oxo-heptanoyl-ACP + H+ + NADPH ⇌ 6-methyl-3-hydroxy-heptanoyl-ACP + NADP+  (cytosol)
   Genes: Eggerthella_lenta_DSM11767.CDS.1133_CDS or Eggerthella_lenta_DSM11767.CDS.2613 or Eggerthella_lenta_DSM11767.CDS.2613_CDS or Eggerthella_lenta_DSM11767.CDS.2288_CDS or Eggerthella_lenta_DSM11767.CDS.2288 or Eggerthella_lenta_DSM11767.CDS.1133

67. 3-oxoacyl-[acyl-carrier-protein] synthase (n-C6:0), EC 2.3.1.41
   Butyryl-ACP (n-C4:0ACP) + H+ + Malonyl-[acyl-carrier protein] → 3-Oxohexanoyl-[acyl-carrier protein] + acyl carrier protein + CO2  (cytosol)
   Genes: ((Eggerthella_lenta_DSM11767.CDS.1134_CDS or Eggerthella_lenta_DSM11767.CDS.1134) and (Eggerthella_lenta_DSM11767.CDS.1750_CDS or Eggerthella_lenta_DSM11767.CDS.1750)) or (Eggerthella_lenta_DSM11767.CDS.3213 or Eggerthella_lenta_DSM11767.CDS.3213_CDS)

68. 3-oxoacyl-[acyl-carrier-protein] reductase (n-C6:0), EC 1.1.1.100
   3-Oxohexanoyl-[acyl-carrier protein] + H+ + NADPH ⇌ (R)-3-Hydroxyhexanoyl-[acyl-carrier protein] + NADP+  (cytosol)
   Genes: Eggerthella_lenta_DSM11767.CDS.2613 or Eggerthella_lenta_DSM11767.CDS.1133_CDS or Eggerthella_lenta_DSM11767.CDS.1133 or Eggerthella_lenta_DSM11767.CDS.2288 or Eggerthella_lenta_DSM11767.CDS.2288_CDS or Eggerthella_lenta_DSM11767.CDS.2613_CDS

69. 6-methyl-heptanoyl-ACPmalonyl-[acyl-carrier-protein] C-acyltransferase (decarboxylating), EC 2.3.1.41
   6-methyl-heptanoyl-ACP + H+ + Malonyl-[acyl-carrier protein] → 8-methyl-3-oxo-nonanoyl-ACP + acyl carrier protein + CO2  (cytosol)
   Genes: (Eggerthella_lenta_DSM11767.CDS.1750_CDS or Eggerthella_lenta_DSM11767.CDS.1750) and (Eggerthella_lenta_DSM11767.CDS.1134 or Eggerthella_lenta_DSM11767.CDS.1134_CDS)

70. 8-methyl-3-oxo-nonanoyl-ACPNADP+ oxidoreductase, EC 1.1.1.100
   8-methyl-3-oxo-nonanoyl-ACP + H+ + NADPH ⇌ 8-methyl-3-hydroxy-nonanoyl-ACP + NADP+  (cytosol)
   Genes: Eggerthella_lenta_DSM11767.CDS.2613 or Eggerthella_lenta_DSM11767.CDS.1133_CDS or Eggerthella_lenta_DSM11767.CDS.1133 or Eggerthella_lenta_DSM11767.CDS.2288 or Eggerthella_lenta_DSM11767.CDS.2613_CDS or Eggerthella_lenta_DSM11767.CDS.2288_CDS

71. 3-oxoacyl-[acyl-carrier-protein] synthase (n-C8:0), EC 2.3.1.41
   H+ + Hexanoyl-ACP (n-C6:0ACP) + Malonyl-[acyl-carrier protein] → 3-Oxooctanoyl-[acyl-carrier protein] + acyl carrier protein + CO2  (cytosol)
   Genes: ((Eggerthella_lenta_DSM11767.CDS.1134_CDS or Eggerthella_lenta_DSM11767.CDS.1134) and (Eggerthella_lenta_DSM11767.CDS.1750 or Eggerthella_lenta_DSM11767.CDS.1750_CDS)) or (Eggerthella_lenta_DSM11767.CDS.3213_CDS or Eggerthella_lenta_DSM11767.CDS.3213)

72. 3-oxoacyl-[acyl-carrier-protein] reductase (n-C8:0), EC 1.1.1.100
   3-Oxooctanoyl-[acyl-carrier protein] + H+ + NADPH ⇌ (R)-3-Hydroxyoctanoyl-[acyl-carrier protein] + NADP+  (cytosol)
   Genes: Eggerthella_lenta_DSM11767.CDS.1133 or Eggerthella_lenta_DSM11767.CDS.2288 or Eggerthella_lenta_DSM11767.CDS.2613_CDS or Eggerthella_lenta_DSM11767.CDS.2288_CDS or Eggerthella_lenta_DSM11767.CDS.2613 or Eggerthella_lenta_DSM11767.CDS.1133_CDS

73. 8-methyl-nonanoyl-ACPmalonyl-[acyl-carrier-protein] C-acyltransferase (decarboxylating), EC 2.3.1.41
   8-methyl-nonanoyl-ACP + H+ + Malonyl-[acyl-carrier protein] → 10-methyl-3-oxo-undecanoyl-ACP + acyl carrier protein + CO2  (cytosol)
   Genes: (Eggerthella_lenta_DSM11767.CDS.1134 or Eggerthella_lenta_DSM11767.CDS.1134_CDS) and (Eggerthella_lenta_DSM11767.CDS.1750 or Eggerthella_lenta_DSM11767.CDS.1750_CDS)

74. 10-methyl-3-oxo-undecanoyl-ACPNADP+ oxidoreductase, EC 1.1.1.100
   10-methyl-3-oxo-undecanoyl-ACP + H+ + NADPH ⇌ 10-methyl-3-hydroxy-undecanoyl-ACP + NADP+  (cytosol)
   Genes: Eggerthella_lenta_DSM11767.CDS.1133_CDS or Eggerthella_lenta_DSM11767.CDS.2613 or Eggerthella_lenta_DSM11767.CDS.2613_CDS or Eggerthella_lenta_DSM11767.CDS.2288_CDS or Eggerthella_lenta_DSM11767.CDS.2288 or Eggerthella_lenta_DSM11767.CDS.1133

75. 3-hydroxyacyl-CoA dehydratase (3-hydroxybutanoyl-CoA), EC 4.2.1.17
   (S)-3-hydroxybutanoyl-CoA(4-) ⇌ crotonoyl-CoA(4-) + H2O  (cytosol)
   Genes: Eggerthella_lenta_DSM11767.CDS.2447 or Eggerthella_lenta_DSM11767.CDS.2417 or Eggerthella_lenta_DSM11767.CDS.2447_CDS or Eggerthella_lenta_DSM11767.CDS.2417_CDS or Eggerthella_lenta_DSM11767.CDS.1758_CDS or Eggerthella_lenta_DSM11767.CDS.1758

76. 3-hydroxyacyl-CoA ((R)-3-hydroxybutanoyl-CoA), EC 4.2.1.55
   (R)-3-hydroxybutanoyl-CoA(4-) ⇌ crotonoyl-CoA(4-) + H2O  (cytosol)
   Genes: Eggerthella_lenta_DSM11767.CDS.365_CDS or Eggerthella_lenta_DSM11767.CDS.365

77. 3-hydroxyacyl-CoA dehydratase (3-hydroxyisobutyryl-CoA), EC 4.2.1.17
   2-Methylprop-2-enoyl-CoA + H2O → (S)-3-Hydroxyisobutyryl-CoA  (cytosol)
   Genes: Eggerthella_lenta_DSM11767.CDS.1758 or Eggerthella_lenta_DSM11767.CDS.1758_CDS or Eggerthella_lenta_DSM11767.CDS.2417_CDS or Eggerthella_lenta_DSM11767.CDS.2447 or Eggerthella_lenta_DSM11767.CDS.2447_CDS or Eggerthella_lenta_DSM11767.CDS.2417

78. 3-hydroxyacyl-CoA dehydratase (3-hydroxyoctanoyl-CoA), EC 4.2.1.17
   (S)-3-Hydroxyoctanoyl-CoA ⇌ H2O + trans-Oct-2-enoyl-CoA  (cytosol)
   Genes: Eggerthella_lenta_DSM11767.CDS.2417 or Eggerthella_lenta_DSM11767.CDS.2447_CDS or Eggerthella_lenta_DSM11767.CDS.2447 or Eggerthella_lenta_DSM11767.CDS.2417_CDS or Eggerthella_lenta_DSM11767.CDS.1758_CDS or Eggerthella_lenta_DSM11767.CDS.1758

79. 3-hydroxyacyl-CoA dehydratase (3-hydroxydecanoyl-CoA), EC 4.2.1.17
   (S)-3-Hydroxydecanoyl-CoA ⇌ trans-Dec-2-enoyl-CoA + H2O  (cytosol)
   Genes: Eggerthella_lenta_DSM11767.CDS.2447 or Eggerthella_lenta_DSM11767.CDS.2447_CDS or Eggerthella_lenta_DSM11767.CDS.2417 or Eggerthella_lenta_DSM11767.CDS.1758_CDS or Eggerthella_lenta_DSM11767.CDS.1758 or Eggerthella_lenta_DSM11767.CDS.2417_CDS

80. 3-hydroxyacyl-CoA dehydratase (3-hydroxydodecanoyl-CoA), EC 4.2.1.17
   (S)-3-Hydroxydodecanoyl-CoA ⇌ trans-Dodec-2-enoyl-CoA + H2O  (cytosol)
   Genes: Eggerthella_lenta_DSM11767.CDS.2447 or Eggerthella_lenta_DSM11767.CDS.2447_CDS or Eggerthella_lenta_DSM11767.CDS.2417 or Eggerthella_lenta_DSM11767.CDS.2417_CDS or Eggerthella_lenta_DSM11767.CDS.1758_CDS or Eggerthella_lenta_DSM11767.CDS.1758

81. 3-hydroxyacyl-CoA dehydratase (3-hydroxytetradecanoyl-CoA), EC 4.2.1.17
   (S)-3-Hydroxytetradecanoyl-CoA ⇌ H2O + trans-Tetradec-2-enoyl-CoA  (cytosol)
   Genes: Eggerthella_lenta_DSM11767.CDS.2447 or Eggerthella_lenta_DSM11767.CDS.2417 or Eggerthella_lenta_DSM11767.CDS.2447_CDS or Eggerthella_lenta_DSM11767.CDS.1758_CDS or Eggerthella_lenta_DSM11767.CDS.1758 or Eggerthella_lenta_DSM11767.CDS.2417_CDS

82. 3-hydroxyacyl-CoA dehydratase (3-hydroxyhexadecanoyl-CoA), EC 4.2.1.17
   (S)-3-Hydroxyhexadecanoyl-CoA ⇌ H2O + trans-Hexadec-2-enoyl-CoA  (cytosol)
   Genes: Eggerthella_lenta_DSM11767.CDS.1758 or Eggerthella_lenta_DSM11767.CDS.1758_CDS or Eggerthella_lenta_DSM11767.CDS.2417_CDS or Eggerthella_lenta_DSM11767.CDS.2447 or Eggerthella_lenta_DSM11767.CDS.2417 or Eggerthella_lenta_DSM11767.CDS.2447_CDS

83. 2-Methylprop-2-enoyl-CoA (2-Methylbut-2-enoyl-CoA), EC 4.2.1.17
   2-methylcrotonoyl-CoA(4-) + H2O ⇌ (2S,3S)-3-hydroxy-2-methylbutanoyl-CoA(4-)  (cytosol)
   Genes: Eggerthella_lenta_DSM11767.CDS.2447_CDS or Eggerthella_lenta_DSM11767.CDS.2417 or Eggerthella_lenta_DSM11767.CDS.2447 or Eggerthella_lenta_DSM11767.CDS.2417_CDS or Eggerthella_lenta_DSM11767.CDS.1758 or Eggerthella_lenta_DSM11767.CDS.1758_CDS

84. Fatty-Acid- Coenzyme A Ligase (Tetradecanoate), EC 6.2.1.3
   ATP + CoA + tetradecanoate (n-C14:0) → AMP + Diphosphate + Tetradecanoyl-CoA (n-C14:0CoA)  (cytosol)
   Genes: Eggerthella_lenta_DSM11767.CDS.2416_CDS or Eggerthella_lenta_DSM11767.CDS.2416 or Eggerthella_lenta_DSM11767.CDS.2415 or Eggerthella_lenta_DSM11767.CDS.366 or Eggerthella_lenta_DSM11767.CDS.1759_CDS or Eggerthella_lenta_DSM11767.CDS.366_CDS or Eggerthella_lenta_DSM11767.CDS.1458 or Eggerthella_lenta_DSM11767.CDS.1759 or Eggerthella_lenta_DSM11767.CDS.1458_CDS or Eggerthella_lenta_DSM11767.CDS.2415_CDS

85. C160 Fatty Acid Activation, EC 6.2.1.3
   ATP + CoA + Hexadecanoate (n-C16:0) → AMP + Palmitoyl-CoA (n-C16:0CoA) + Diphosphate  (cytosol)
   Genes: Eggerthella_lenta_DSM11767.CDS.1759_CDS or Eggerthella_lenta_DSM11767.CDS.366_CDS or Eggerthella_lenta_DSM11767.CDS.366 or Eggerthella_lenta_DSM11767.CDS.2415 or Eggerthella_lenta_DSM11767.CDS.2416 or Eggerthella_lenta_DSM11767.CDS.2416_CDS or Eggerthella_lenta_DSM11767.CDS.2415_CDS or Eggerthella_lenta_DSM11767.CDS.1458_CDS or Eggerthella_lenta_DSM11767.CDS.1759 or Eggerthella_lenta_DSM11767.CDS.1458

86. Fatty-Acid- Coenzyme A Ligase (Hexadecenoate)
   ATP + CoA + Hexadecenoate (n-C16:1) ⇌ AMP + Hexadecenoyl-CoA (n-C16:1CoA) + Diphosphate  (cytosol)
   Genes: Eggerthella_lenta_DSM11767.CDS.1759 or Eggerthella_lenta_DSM11767.CDS.1458 or Eggerthella_lenta_DSM11767.CDS.2415_CDS or Eggerthella_lenta_DSM11767.CDS.1458_CDS or Eggerthella_lenta_DSM11767.CDS.2415 or Eggerthella_lenta_DSM11767.CDS.2416 or Eggerthella_lenta_DSM11767.CDS.2416_CDS or Eggerthella_lenta_DSM11767.CDS.1759_CDS or Eggerthella_lenta_DSM11767.CDS.366_CDS or Eggerthella_lenta_DSM11767.CDS.366

87. C180 Fatty Acid Activation, EC 6.2.1.3
   ATP + CoA + octadecanoate (n-C18:0) → AMP + Diphosphate + Stearoyl-CoA (n-C18:0CoA)  (cytosol)
   Genes: Eggerthella_lenta_DSM11767.CDS.1759 or Eggerthella_lenta_DSM11767.CDS.1458 or Eggerthella_lenta_DSM11767.CDS.2415_CDS or Eggerthella_lenta_DSM11767.CDS.1458_CDS or Eggerthella_lenta_DSM11767.CDS.2416 or Eggerthella_lenta_DSM11767.CDS.2415 or Eggerthella_lenta_DSM11767.CDS.2416_CDS or Eggerthella_lenta_DSM11767.CDS.366 or Eggerthella_lenta_DSM11767.CDS.1759_CDS or Eggerthella_lenta_DSM11767.CDS.366_CDS

88. C181 Fatty Acid Activation, EC 6.2.1.3
   ATP + CoA + octadecenoate (n-C18:1) → AMP + Octadecenoyl-CoA (n-C18:1CoA) + Diphosphate  (cytosol)
   Genes: Eggerthella_lenta_DSM11767.CDS.1759 or Eggerthella_lenta_DSM11767.CDS.1458 or Eggerthella_lenta_DSM11767.CDS.2415_CDS or Eggerthella_lenta_DSM11767.CDS.1458_CDS or Eggerthella_lenta_DSM11767.CDS.2416 or Eggerthella_lenta_DSM11767.CDS.2415 or Eggerthella_lenta_DSM11767.CDS.2416_CDS or Eggerthella_lenta_DSM11767.CDS.366 or Eggerthella_lenta_DSM11767.CDS.366_CDS or Eggerthella_lenta_DSM11767.CDS.1759_CDS

89. fatty-acid--CoA ligase (ANTEISO15), EC 6.2.1.3
   ATP + CoA + Fatty acid (Anteiso-C15:0) ⇌ fa4coa,Anteiso-C15:0 CoA Anteisopentadecanoyl-CoA + AMP + Diphosphate  (cytosol)
   Genes: Eggerthella_lenta_DSM11767.CDS.1458_CDS or Eggerthella_lenta_DSM11767.CDS.2415_CDS or Eggerthella_lenta_DSM11767.CDS.1458 or Eggerthella_lenta_DSM11767.CDS.1759 or Eggerthella_lenta_DSM11767.CDS.366 or Eggerthella_lenta_DSM11767.CDS.366_CDS or Eggerthella_lenta_DSM11767.CDS.1759_CDS or Eggerthella_lenta_DSM11767.CDS.2416_CDS or Eggerthella_lenta_DSM11767.CDS.2416 or Eggerthella_lenta_DSM11767.CDS.2415

90. fatty-acid--CoA ligase (ANTEISO17), EC 6.2.1.3
   ATP + CoA + Fatty acid (Anteiso-C17:0) ⇌ fa12coa,Anteiso-C17:0 CoA Anteisoheptadecanoyl-CoA + AMP + Diphosphate  (cytosol)
   Genes: Eggerthella_lenta_DSM11767.CDS.2416 or Eggerthella_lenta_DSM11767.CDS.2415 or Eggerthella_lenta_DSM11767.CDS.2416_CDS or Eggerthella_lenta_DSM11767.CDS.366 or Eggerthella_lenta_DSM11767.CDS.366_CDS or Eggerthella_lenta_DSM11767.CDS.1759_CDS or Eggerthella_lenta_DSM11767.CDS.1759 or Eggerthella_lenta_DSM11767.CDS.1458 or Eggerthella_lenta_DSM11767.CDS.2415_CDS or Eggerthella_lenta_DSM11767.CDS.1458_CDS

91. fatty-acid--CoA ligase (ISO14), EC 6.2.1.3
   ATP + CoA + Fatty acid (Iso-C14:0) ⇌ AMP + fa1coa,Iso-C14:0 CoA Isotetradecanoyl-CoA + Diphosphate  (cytosol)
   Genes: Eggerthella_lenta_DSM11767.CDS.1759 or Eggerthella_lenta_DSM11767.CDS.1458 or Eggerthella_lenta_DSM11767.CDS.2415_CDS or Eggerthella_lenta_DSM11767.CDS.1458_CDS or Eggerthella_lenta_DSM11767.CDS.2415 or Eggerthella_lenta_DSM11767.CDS.2416 or Eggerthella_lenta_DSM11767.CDS.2416_CDS or Eggerthella_lenta_DSM11767.CDS.366_CDS or Eggerthella_lenta_DSM11767.CDS.1759_CDS or Eggerthella_lenta_DSM11767.CDS.366

92. fatty-acid--CoA ligase (ISO15), EC 6.2.1.3
   ATP + CoA + Fatty acid (Iso-C15:0) ⇌ AMP + fa3coa,Iso-C15:0 CoA Isopentadecanoyl-CoA + Diphosphate  (cytosol)
   Genes: Eggerthella_lenta_DSM11767.CDS.1458 or Eggerthella_lenta_DSM11767.CDS.1759 or Eggerthella_lenta_DSM11767.CDS.1458_CDS or Eggerthella_lenta_DSM11767.CDS.2415_CDS or Eggerthella_lenta_DSM11767.CDS.2416_CDS or Eggerthella_lenta_DSM11767.CDS.2416 or Eggerthella_lenta_DSM11767.CDS.2415 or Eggerthella_lenta_DSM11767.CDS.366 or Eggerthella_lenta_DSM11767.CDS.1759_CDS or Eggerthella_lenta_DSM11767.CDS.366_CDS

93. fatty-acid--CoA ligase (ISO16), EC 6.2.1.3
   ATP + CoA + Fatty acid (iso-C16:0) ⇌ AMP + fa6coa,Iso-C16:0 CoA Isohexadecanoyl-CoA + Diphosphate  (cytosol)
   Genes: Eggerthella_lenta_DSM11767.CDS.2416 or Eggerthella_lenta_DSM11767.CDS.2415 or Eggerthella_lenta_DSM11767.CDS.2416_CDS or Eggerthella_lenta_DSM11767.CDS.366 or Eggerthella_lenta_DSM11767.CDS.1759_CDS or Eggerthella_lenta_DSM11767.CDS.366_CDS or Eggerthella_lenta_DSM11767.CDS.1759 or Eggerthella_lenta_DSM11767.CDS.1458 or Eggerthella_lenta_DSM11767.CDS.2415_CDS or Eggerthella_lenta_DSM11767.CDS.1458_CDS

94. fatty-acid--CoA ligase (ISO17), EC 6.2.1.3
   ATP + CoA + Fatty acid (Iso-C17:0) ⇌ AMP + fa11coa, Iso-C17:0 CoA Isoheptadecanoyl-CoA + Diphosphate  (cytosol)
   Genes: Eggerthella_lenta_DSM11767.CDS.1458 or Eggerthella_lenta_DSM11767.CDS.1759 or Eggerthella_lenta_DSM11767.CDS.1458_CDS or Eggerthella_lenta_DSM11767.CDS.2415_CDS or Eggerthella_lenta_DSM11767.CDS.2416_CDS or Eggerthella_lenta_DSM11767.CDS.2415 or Eggerthella_lenta_DSM11767.CDS.2416 or Eggerthella_lenta_DSM11767.CDS.1759_CDS or Eggerthella_lenta_DSM11767.CDS.366_CDS or Eggerthella_lenta_DSM11767.CDS.366

95. beta-ketoacyl-ACP synthase, EC 2.3.1.41
   Acetyl-ACP + H+ + Malonyl-[acyl-carrier protein] → acyl carrier protein + Acetoacetyl-ACP + CO2  (cytosol)
   Genes: ((Eggerthella_lenta_DSM11767.CDS.1134 or Eggerthella_lenta_DSM11767.CDS.1134_CDS) and (Eggerthella_lenta_DSM11767.CDS.1750_CDS or Eggerthella_lenta_DSM11767.CDS.1750)) or (Eggerthella_lenta_DSM11767.CDS.3213 or Eggerthella_lenta_DSM11767.CDS.3213_CDS)

96. 3-oxoacyl-[acyl-carrier-protein] reductase (n-C4:0), EC 1.1.1.100
   Acetoacetyl-ACP + H+ + NADPH ⇌ (3R)-3-Hydroxyacyl-[acyl-carrier protein] + NADP+  (cytosol)
   Genes: Eggerthella_lenta_DSM11767.CDS.1133 or Eggerthella_lenta_DSM11767.CDS.2288 or Eggerthella_lenta_DSM11767.CDS.2613_CDS or Eggerthella_lenta_DSM11767.CDS.2288_CDS or Eggerthella_lenta_DSM11767.CDS.2613 or Eggerthella_lenta_DSM11767.CDS.1133_CDS

Genes: Eggerthella_lenta_DSM11767.CDS.1133, Eggerthella_lenta_DSM11767.CDS.2288, Eggerthella_lenta_DSM11767.CDS.2288_CDS, Eggerthella_lenta_DSM11767.CDS.2613_CDS, Eggerthella_lenta_DSM11767.CDS.2613, Eggerthella_lenta_DSM11767.CDS.1133_CDS, Eggerthella_lenta_DSM11767.CDS.1134, Eggerthella_lenta_DSM11767.CDS.1134_CDS, Eggerthella_lenta_DSM11767.CDS.1750_CDS, Eggerthella_lenta_DSM11767.CDS.1750, Eggerthella_lenta_DSM11767.CDS.3213, Eggerthella_lenta_DSM11767.CDS.3213_CDS, Eggerthella_lenta_DSM11767.CDS.2447, Eggerthella_lenta_DSM11767.CDS.2417, Eggerthella_lenta_DSM11767.CDS.2447_CDS, Eggerthella_lenta_DSM11767.CDS.2417_CDS, Eggerthella_lenta_DSM11767.CDS.1758_CDS, Eggerthella_lenta_DSM11767.CDS.1758, Eggerthella_lenta_DSM11767.CDS.365_CDS, Eggerthella_lenta_DSM11767.CDS.365, Eggerthella_lenta_DSM11767.CDS.2416_CDS, Eggerthella_lenta_DSM11767.CDS.2416, Eggerthella_lenta_DSM11767.CDS.2415, Eggerthella_lenta_DSM11767.CDS.366, Eggerthella_lenta_DSM11767.CDS.1759_CDS, Eggerthella_lenta_DSM11767.CDS.366_CDS, Eggerthella_lenta_DSM11767.CDS.1458, Eggerthella_lenta_DSM11767.CDS.1759, Eggerthella_lenta_DSM11767.CDS.1458_CDS, Eggerthella_lenta_DSM11767.CDS.2415_CDS